Cell cycle organisation > cell cycle control > cyclin-dependent regulation > cyclin-dependent protein kinase complex > scaffolding component CKS
Durio zibethinus, MapMan bin assignment (PLAZA 5.0)

Identifier: 13.1.1.2.8
Parent bin: Cell cycle organisation > cell cycle control > cyclin-dependent regulation > cyclin-dependent protein kinase complex

Genes assigned to this bin (1):
- Duzib168G2331
